Pathway: beta-Alanine metabolism - Paramacrobiotus metropolitanus
KEGG pathway pmeo00410
Organism: Paramacrobiotus metropolitanus (Eukaryotes > Animals > other Ecdysozoa > Tardigrades)
Genes are placed on KEGG's reference pathway by orthology. The organism may not use every step.
Only part of this genome's gene assignments is listed here.
Class: Metabolism > Metabolism of other amino acids

Pyrimidine degradation, uracil => beta-alanine, thymine => 3-aminoisobutanoate (module M00046, complete in this genome)
Step 1: Uracil <=> 5,6-Dihydrouracil. 5,6-Dihydrouracil + NADP+ <=> Uracil + NADPH + H+ (R00978, EC 1.3.1.2). Catalysed by dihydropyrimidine dehydrogenase (NADP+): 129590432.
Step 2: 5,6-Dihydrouracil <=> 3-Ureidopropionate. 5,6-Dihydrouracil + H2O <=> 3-Ureidopropionate (R02269, EC 3.5.2.2). Catalysed by dihydropyrimidinase: 129580639.
Step 3: 3-Ureidopropionate <=> beta-Alanine. 3-Ureidopropionate + H2O <=> beta-Alanine + CO2 + Ammonia (R00905, EC 3.5.1.6). Catalysed by beta-ureidopropionase: 129580934.
Step 4: New starting compound: Thymine => (R)-5,6-Dihydrothymine. (R)-5,6-Dihydrothymine + NADP+ <=> Thymine + NADPH + H+ (R01415, EC 1.3.1.2). Catalysed by dihydropyrimidine dehydrogenase (NADP+): 129590432.
Step 5: (R)-5,6-Dihydrothymine => (R)-3-Ureidoisobutyrate. (R)-5,6-Dihydrothymine + H2O <=> (R)-3-Ureidoisobutyrate (R03055, EC 3.5.2.2). Catalysed by dihydropyrimidinase: 129580639.
Step 6: (R)-3-Ureidoisobutyrate => (R)-3-Amino-2-methylpropanoate. (R)-3-Ureidoisobutyrate + H2O <=> (R)-3-Amino-2-methylpropanoate + CO2 + Ammonia (R04666, EC 3.5.1.6). Catalysed by beta-ureidopropionase: 129580934.

Malonate semialdehyde pathway, propanoyl-CoA => acetyl-CoA (module M00013, partly present)
Step 1: Propanoyl-CoA <=> Propenoyl-CoA. Electron-transferring flavoprotein + Propanoyl-CoA <=> Reduced electron-transferring flavoprotein + Propenoyl-CoA (R04432, EC 1.3.8.1). Catalysed by butyryl-CoA dehydrogenase: 129593245.
Step 2: Propenoyl-CoA <=> 3-Hydroxypropionyl-CoA. 3-Hydroxypropionyl-CoA <=> Propenoyl-CoA + H2O (R03045, EC 4.2.1.17). Catalysed by enoyl-CoA hydratase / long-chain 3-hydroxyacyl-CoA dehydrogenase: 129599868.
Step 3: 3-Hydroxypropionyl-CoA <=> 3-Hydroxypropanoate. 3-Hydroxypropanoate + CoA <=> 3-Hydroxypropionyl-CoA + H2O (R03158, EC 3.1.2.4). Catalysed by 3-hydroxyisobutyryl-CoA hydrolase: 129590567.
Step 4: 3-Hydroxypropanoate <=> 3-Oxopropanoate. Reaction R01608.
Step 5: 3-Oxopropanoate => Acetyl-CoA. 3-Oxopropanoate + CoA + NAD+ <=> Acetyl-CoA + CO2 + NADH + H+ (R00705, EC 1.2.1.18, 1.2.1.27). Catalysed by malonate-semialdehyde dehydrogenase (acetylating) / methylmalonate-semialdehyde dehydrogenase: 129581356. Alternatively: 3-Oxopropanoate + CoA + NADP+ <=> Acetyl-CoA + CO2 + NADPH + H+ (R00706, EC 1.2.1.18). Catalysed by malonate-semialdehyde dehydrogenase (acetylating) / methylmalonate-semialdehyde dehydrogenase: 129581356.

Further reactions
  beta-Alanine <=> 3-Oxopropanoate. beta-Alanine + 2-Oxoglutarate <=> 3-Oxopropanoate + L-Glutamate (R00908, EC 2.6.1.19). Catalysed by 4-aminobutyrate aminotransferase / (S)-3-amino-2-methylpropionate transaminase: 129581895, 129588704.
  L-Aspartate => beta-Alanine. L-Aspartate <=> beta-Alanine + CO2 (R00489, EC 4.1.1.11, 4.1.1.15). Catalysed by glutamate decarboxylase: 129585499; sulfinoalanine decarboxylase / aspartate 1-decarboxylase: 129589110.
  Malonyl-CoA => Acetyl-CoA. Malonyl-CoA <=> Acetyl-CoA + CO2 (R00233, EC 4.1.1.9). Catalysed by malonyl-CoA decarboxylase: 129587720.
  Spermine => Spermidine + 3-Aminopropanal. Spermine + Oxygen + H2O <=> Spermidine + 3-Aminopropanal + Hydrogen peroxide (R09076, EC 1.5.3.16). Catalysed by spermine oxidase: 129584586.
  3-Aminopropanal => beta-Alanine. 3-Aminopropanal + NAD+ + H2O <=> beta-Alanine + NADH + H+ (R00904, EC 1.2.1.3). Catalysed by aldehyde dehydrogenase (NAD+): 129580640, 129587475, 129599499; aldehyde dehydrogenase family 7 member A1: 129588910.
  4-Aminobutyraldehyde => 4-Aminobutanoate. 4-Aminobutyraldehyde + NAD+ + H2O <=> 4-Aminobutanoate + NADH + H+ (R02549, EC 1.2.1.3). Catalysed by aldehyde dehydrogenase (NAD+): 129580640, 129587475, 129599499; aldehyde dehydrogenase family 7 member A1: 129588910.

Modules complete in this genome
  Pyrimidine degradation, uracil => beta-alanine, thymine => 3-aminoisobutanoate (M00046)
